Riboflavin biosynthesis in Cereibacter changlensis JA139

Class: Cofactor biosynthesis. Proteins placed by automatic annotation (unreviewed entries).

Sub-pathway: 2-hydroxy-3-oxobutyl phosphate from D-ribulose 5-phosphate
Step 1 of 1: 3,4-dihydroxy-2-butanone-4-phosphate synthase (EC 4.1.99.12). Genes: ribB (C5F48_17815, A0A2T4JRG0)
  D-ribulose 5-phosphate = (2S)-2-hydroxy-3-oxobutyl phosphate + formate + H(+) [RHEA:18457]

Sub-pathway: 5-amino-6-(D-ribitylamino)uracil from GTP
Step 1 of 4: GTP cyclohydrolase II (EC 3.5.4.25). Genes: ribA (C5F48_08470, A0A2T4JW37)
  GTP + 4 H2O = 2,5-diamino-6-hydroxy-4-(5-phosphoribosylamino)-pyrimidine + formate + 2 phosphate + 3 H(+) [RHEA:23704]
Step 2 of 4: diaminohydroxyphosphoribosylaminopyrimidine deaminase (EC 3.5.4.26); 5-amino-6-(5-phosphoribosylamino)uracil reductase (EC 1.1.1.193). Genes: ribD (C5F48_06070, A0A2T4JXK5)
  2,5-diamino-6-hydroxy-4-(5-phosphoribosylamino)-pyrimidine + H2O + H(+) = 5-amino-6-(5-phospho-D-ribosylamino)uracil + NH4(+) [RHEA:21868]
  5-amino-6-(5-phospho-D-ribitylamino)uracil + NADP(+) = 5-amino-6-(5-phospho-D-ribosylamino)uracil + NADPH + H(+) [RHEA:17845]

Sub-pathway: riboflavin from 2-hydroxy-3-oxobutyl phosphate and 5-amino-6-(D-ribitylamino)uracil
Step 1 of 2: 6,7-dimethyl-8-ribityllumazine synthase (EC 2.5.1.78). Genes: ribH (C5F48_17820, A0A2T4JR22), ribH (C5F48_17250, A0A2T4JRS0)
  (2S)-2-hydroxy-3-oxobutyl phosphate + 5-amino-6-(D-ribitylamino)uracil = 6,7-dimethyl-8-(1-D-ribityl)lumazine + phosphate + 2 H2O + H(+) [RHEA:26152]
